L-isoleucine biosynthesis in Roseibium suaedae

Class: Amino-acid biosynthesis. Proteins placed by automatic annotation (unreviewed entries).

Sub-pathway: 2-oxobutanoate from pyruvate
Step 1 of 3: (R)-citramalate synthase (EC 2.3.3.21). Genes: SAMN05444272_3254 (A0A1M7LME0)
  pyruvate + acetyl-CoA + H2O = (3R)-citramalate + CoA + H(+) [RHEA:19045]

Sub-pathway: L-isoleucine from 2-oxobutanoate
Step 1 of 4: acetolactate synthase (EC 2.2.1.6). Genes: SAMN05444272_2013 (A0A1M7GT62), SAMN05444272_2014 (A0A1M7GTJ4)
  2 pyruvate + H(+) = (2S)-2-acetolactate + CO2 [RHEA:25249]
Step 2 of 4: ketol-acid reductoisomerase (NADP(+)) (EC 1.1.1.86); ketol-acid reductoisomerase [NAD(P)(+)] (EC 1.1.1.383). Genes: ilvC (SAMN05444272_2029, A0A1M7GV99)
  (2R)-2,3-dihydroxy-3-methylbutanoate + NADP(+) = (2S)-2-acetolactate + NADPH + H(+) [RHEA:22068]
  (2R,3R)-2,3-dihydroxy-3-methylpentanoate + NADP(+) = (S)-2-ethyl-2-hydroxy-3-oxobutanoate + NADPH + H(+) [RHEA:13493]
Step 3 of 4: dihydroxy-acid dehydratase (EC 4.2.1.9). Genes: ilvD (SAMN05444272_1193, A0A1M7CKK7)
  (2R,3R)-2,3-dihydroxy-3-methylpentanoate = (S)-3-methyl-2-oxopentanoate + H2O [RHEA:27694]
  (2R)-2,3-dihydroxy-3-methylbutanoate = 3-methyl-2-oxobutanoate + H2O [RHEA:24809]
Step 4 of 4: branched-chain-amino-acid transaminase (EC 2.6.1.42). Genes: ilvE (SAMN05444272_2269, A0A1M7HMA8)
  L-leucine + 2-oxoglutarate = 4-methyl-2-oxopentanoate + L-glutamate [RHEA:18321]
  L-valine + 2-oxoglutarate = 3-methyl-2-oxobutanoate + L-glutamate [RHEA:24813]
  L-isoleucine + 2-oxoglutarate = (S)-3-methyl-2-oxopentanoate + L-glutamate [RHEA:24801]
